# RNA processing > pre-mRNA splicing > spliceosome assembly and disassembly > Intron-Lariat Spliceosome (ILS) complex

Organism: Dioscorea dumetorum
Source: MapMan bin assignment (PLAZA 5.0)

RNA processing > pre-mRNA splicing > spliceosome assembly and disassembly > Intron-Lariat Spliceosome (ILS) complex > component ILP1 (1):
- DDU693G0491

RNA processing > pre-mRNA splicing > spliceosome assembly and disassembly > Intron-Lariat Spliceosome (ILS) complex > component STIPL (5):
- DDU500G0275
- DDU500G0330
- DDU693G0083
- DDU816G0012
- DDU816G0014

RNA processing > pre-mRNA splicing > spliceosome assembly and disassembly > Intron-Lariat Spliceosome (ILS) complex > helicase component Prp43 (1):
DDU526G0068

Identifier: 16.2.7.3
Parent bin: RNA processing > pre-mRNA splicing > spliceosome assembly and disassembly
Child terms with annotated genes: RNA processing > pre-mRNA splicing > spliceosome assembly and disassembly > Intron-Lariat Spliceosome (ILS) complex > component ILP1 (1); RNA processing > pre-mRNA splicing > spliceosome assembly and disassembly > Intron-Lariat Spliceosome (ILS) complex > component STIPL (5); RNA processing > pre-mRNA splicing > spliceosome assembly and disassembly > Intron-Lariat Spliceosome (ILS) complex > helicase component Prp43 (1)
